Phosphatidylethanolamine biosynthesis in Sporocytophaga myxococcoides

Class: Phospholipid metabolism. Proteins placed by automatic annotation (unreviewed entries).

Sub-pathway: phosphatidylethanolamine from CDP-diacylglycerol
Step 2 of 2: phosphatidylserine decarboxylase (EC 4.1.1.65). Genes: psd (MYP_4547, A0A098LLW8)
  a 1,2-diacyl-sn-glycero-3-phospho-L-serine + H(+) = a 1,2-diacyl-sn-glycero-3-phosphoethanolamine + CO2 [RHEA:20828]
